Pathway: Phosphonate and phosphinate metabolism - Rattus norvegicus (rat)
KEGG pathway rno00440
Organism: Rattus norvegicus (rat) (Eukaryotes > Animals > Mammals > Rodents)
Projected from a reference pathway through KEGG orthologs, so not all of it need apply to this organism.
Class: Metabolism > Metabolism of other amino acids

Natural products containing carbon-phosphorous bonds, so-called C-P compounds, are derivatives of phosphonate and phosphinate with substitution of alkyl group for hydrogen of phosphorus-hydrogen bonds. C-P compounds have been found in many organisms, but only protists and bacteria, mostly Actinobacteria, have biosynthetic capacity. A common reaction in the biosynthetic pathway is C-P bond forming reaction from phosphoenolpyruvate (PEP) to phosphonopyruvate (PnPy) catalyzed by PEP phosphomutase. 2-Aminoethylphosphonate (AEP) is the most abundant C-P compound in the natural world. AEP derivatives include phosphonoprotein, phosphonoglycan, and phosphonolipid. Other known C-P compounds are bioactive substances used in medicine (antibiotics) and agriculture (herbicide) such as fosfomycin, FR-33289, rhizocticin, and bialaphos.

## Reactions
2-Aminoethylphosphonate => CMP-2-aminoethylphosphonate. CTP + 2-Aminoethylphosphonate <=> Diphosphate + CMP-2-aminoethylphosphonate (R04247, EC 2.7.7.14). Catalysed by ethanolamine-phosphate cytidylyltransferase: Pcyt2 (89841).
CMP-2-aminoethylphosphonate => Diacylglyceryl-2-aminoethylphosphonate. CMP-2-aminoethylphosphonate + 1,2-Diacyl-sn-glycerol <=> CMP + Diacylglyceryl-2-aminoethylphosphonate (R04920, EC 2.7.8.1). Catalysed by ethanolaminephosphotransferase: Selenoi (362713); choline/ethanolamine phosphotransferase: Cept1 (310773).
N-Trimethyl-2-aminoethylphosphonate => CMP-N-trimethyl-2-aminoethylphosphonate. CTP + N-Trimethyl-2-aminoethylphosphonate <=> Diphosphate + CMP-N-trimethyl-2-aminoethylphosphonate (R02590, EC 2.7.7.15). Catalysed by choline-phosphate cytidylyltransferase: Pcyt1a (140544), Pcyt1b (286936).
CMP-N-trimethyl-2-aminoethylphosphonate => Diacylglyceryl-N-trimethyl-2-aminoethylphosphonate. CMP-N-trimethyl-2-aminoethylphosphonate + 1,2-Diacyl-sn-glycerol <=> CMP + Diacylglyceryl-N-trimethyl-2-aminoethylphosphonate (R04922, EC 2.7.8.2). Catalysed by diacylglycerol cholinephosphotransferase: Chpt1 (362866); choline/ethanolamine phosphotransferase: Cept1.
